Pathway: Galactose metabolism - Peribacillus sp. R9-11
KEGG pathway peri00052
Organism: Peribacillus sp. R9-11 (Prokaryotes > Bacteria > Bacilli > Peribacillus)
Genes are placed on KEGG's reference pathway by orthology. The organism may not use every step.
Class: Metabolism > Carbohydrate metabolism

Galactose degradation, Leloir pathway, galactose => alpha-D-glucose-1P (module M00632, partly present):
1. D-Galactose <=> alpha-D-Galactose (R10619, EC 5.1.3.3). Catalysed by aldose 1-epimerase: RE409_07295.
2. alpha-D-Galactose => alpha-D-Galactose 1-phosphate. Reaction R01092. No gene is listed for this step.
3. alpha-D-Galactose 1-phosphate + UDP-glucose <=> UDP-alpha-D-galactose + D-Glucose 1-phosphate. Reaction R00955. No gene is listed for this step.
4. UDP-alpha-D-galactose <=> UDP-glucose. UDP-glucose <=> UDP-alpha-D-galactose (R00291, EC 5.1.3.2). Catalysed by UDP-glucose 4-epimerase: RE409_19610, galE (RE409_30535).

Further reactions:
* D-Galactonate => 2-Dehydro-3-deoxy-D-galactonate. D-Galactonate <=> 2-Dehydro-3-deoxy-D-galactonate + H2O (R03033, EC 4.2.1.6). Catalysed by galactonate dehydratase: dgoD (RE409_16035).
* D-Tagatose 6-phosphate <=> D-Tagatose 1,6-bisphosphate. D-Tagatose 6-phosphate + ATP <=> D-Tagatose 1,6-bisphosphate + ADP (R03236, EC 2.7.1.11). Catalysed by 6-phosphofructokinase 1: pfkA (RE409_20770).
* D-Tagatose 6-phosphate <=> D-Tagatose 1,6-bisphosphate. CTP + D-Tagatose 6-phosphate <=> CDP + D-Tagatose 1,6-bisphosphate (R03237, EC 2.7.1.11). Catalysed by 6-phosphofructokinase 1: pfkA.
* D-Tagatose 6-phosphate <=> D-Tagatose 1,6-bisphosphate. UTP + D-Tagatose 6-phosphate <=> UDP + D-Tagatose 1,6-bisphosphate (R03238, EC 2.7.1.11). Catalysed by 6-phosphofructokinase 1: pfkA.
* D-Tagatose 6-phosphate <=> D-Tagatose 1,6-bisphosphate. ITP + D-Tagatose 6-phosphate <=> IDP + D-Tagatose 1,6-bisphosphate (R03239, EC 2.7.1.11). Catalysed by 6-phosphofructokinase 1: pfkA.
* Galactitol => Galactitol 1-phosphate. Galactitol + Protein N(pi)-phospho-L-histidine <=> Galactitol 1-phosphate + Protein histidine (R05570, EC 2.7.1.200). Catalysed by galactitol PTS system EIIC component: RE409_14005.
* alpha-D-Glucose <=> alpha-D-Glucose 6-phosphate. ATP + alpha-D-Glucose <=> ADP + alpha-D-Glucose 6-phosphate (R01786, EC 2.7.1.2). Catalysed by glucokinase: RE409_00945, RE409_18890.
* Sucrose => D-Glucose + D-Fructose. Sucrose + H2O <=> D-Fructose + D-Glucose (R00801, EC 3.2.1.10, 3.2.1.20). Catalysed by oligo-1,6-glucosidase: RE409_25575; alpha-glucosidase: RE409_06680.
* D-Glucose 1-phosphate <=> UDP-glucose. UTP + D-Glucose 1-phosphate <=> Diphosphate + UDP-glucose (R00289, EC 2.7.7.9). Catalysed by UTP--glucose-1-phosphate uridylyltransferase: galU (RE409_19715), galU (RE409_23720), galU (RE409_29890), galU (RE409_30545).
* D-Glucose 1-phosphate <=> alpha-D-Glucose 6-phosphate (R00959, EC 5.4.2.2). Catalysed by phosphoglucomutase: RE409_05265.
